Synthesis and degradation of ketone bodies in Yarrowia lipolytica CLIB122
Subsystem of eciYali_batch (ecModels, model), a genome-scale metabolic model of Yarrowia lipolytica CLIB122. It holds 7 reactions and 4 genes.

reaction | equation | compartment | EC | gene rule | PMID
y000103No1: acetyl-CoA C-acetyltransferase (No1) | 2 acetyl-CoA + 3.0864e-07 prot_Q6L8K7 => acetoacetyl-CoA + CoA | cytoplasm | - | YALI0E11099g | -
y000559No1: hydroxymethylglutaryl CoA synthase (No1) | acetoacetyl-CoA + acetyl-CoA + H2O + 0.00066934 prot_Q6BZW0 => 3-hydroxy-3-methylglutaryl-CoA + CoA + H+ | cytoplasm | - | YALI0F30481g | -
y000104No1: acetyl-CoA C-acetyltransferase (No1) | 2 acetyl-CoA [mitochondrion] + 3.0864e-07 prot_Q6L8K7 [cytoplasm] => acetoacetyl-CoA [mitochondrion] + CoA [mitochondrion] | several | - | YALI0E11099g | -
y000560No1: hydroxymethylglutaryl CoA synthase (No1) | acetoacetyl-CoA [mitochondrion] + acetyl-CoA [mitochondrion] + H2O [mitochondrion] + 0.00066934 prot_Q6BZW0 [cytoplasm] => 3-hydroxy-3-methylglutaryl-CoA [mitochondrion] + CoA [mitochondrion] + H+ [mitochondrion] | several | - | YALI0F30481g | -
y300050No1: hydroxymethylglutaryl-CoA lyase (No1) | 3-hydroxy-3-methylglutaryl-CoA [mitochondrion] + 1.7581e-06 prot_Q6CDN6 [cytoplasm] => acetyl-CoA [mitochondrion] + acetoacetate [mitochondrion] | several | - | YALI0B22550g | -
y300059No1: succinyl-CoA:acetoacetate CoA-transferase (No1) | succinyl-CoA [mitochondrion] + acetoacetate [mitochondrion] + 2.8258e-06 prot_Q6C098 [cytoplasm] => acetoacetyl-CoA [mitochondrion] + succinate [mitochondrion] | several | - | YALI0F26587g | -
y300059_REVNo1: succinyl-CoA:acetoacetate CoA-transferase (reversible) (No1) | acetoacetyl-CoA [mitochondrion] + succinate [mitochondrion] + 2.2222e-07 prot_Q6C098 [cytoplasm] => succinyl-CoA [mitochondrion] + acetoacetate [mitochondrion] | several | - | YALI0F26587g | -

Genes: YALI0E11099g, YALI0F30481g, YALI0B22550g, YALI0F26587g